Organism: Mongoliibacter ruber. Proteins placed by automatic annotation (unreviewed entries).

Sub-pathway: FAD from FMN
Step 1 of 1: FAD synthase (EC 2.7.7.2); riboflavin kinase (EC 2.7.1.26). Genes: CLW00_10737 (A0A2T0WJU6)
  FMN + ATP + H(+) = FAD + diphosphate [RHEA:17237]
  riboflavin + ATP = FMN + ADP + H(+) [RHEA:14357]

Pathway: FAD biosynthesis (cofactor biosynthesis) in Mongoliibacter ruber.
